Fatty acid biosynthesis in Aedoeadaptatus ivorii
Subsystem of 54006.4 (emmamglass/ProbioticsAndWomensHealth), a genome-scale metabolic model of Aedoeadaptatus ivorii. It holds 9 reactions and 4 genes.
The model file names no subsystems; reactions are grouped by the subsystem or pathway that their identifiers have in BiGG, VMH, KEGG or MetaCyc, so a group may be only a fragment of its pathway.
Identifiers like dwd:DSCW_59060 are KEGG genes, often of other species, which seem to stand in for this genome's matching genes.

reaction | equation | compartment | EC | gene rule | PMID
(3R)-3-Hydroxypalmitoyl-[acyl-carrier-protein]:NADP+ oxidoreductase | R-3-hydroxypalmitoyl-acyl-carrierprotein- + NADP + 2 H+ ⇌ 3-oxohexadecanoyl-acp + NADPH | cytosol | 1.1.1.100, 2.3.1.85, 2.3.1.86 | dwd:DSCW_59060 | -
3-Oxo-Dodecanoyl-[Acyl-Carrier Protein] Reductase | D-3-Hydroxydodecanoyl-[acp] + NADP ⇌ 3-oxododecanoyl-acp + NADPH | cytosol | 1.1.1.100, 2.3.1.85, 2.3.1.86 | dwd:DSCW_59060 | -
(3R)-3-Hydroxydecanoyl-[acyl-carrier-protein]:NADP+ oxidoreductase | (R)-3-Hydroxydecanoyl-[acyl-carrier protein] + NADP ⇌ 3-oxodecanoyl-acp + NADPH + H+ | cytosol | 1.1.1.100, 2.3.1.85, 2.3.1.86 | dwd:DSCW_59060 | -
(3R)-3-Hydroxybutanoyl-[acyl-carrier protein]:NADP+ oxidoreductase | (R)-3-Hydroxybutanoyl-[acyl-carrier protein] + NADP ⇌ Acetoacetyl-ACP + NADPH | cytosol | 1.1.1.100, 2.3.1.85, 2.3.1.86 | dwd:DSCW_59060 | -
3-Oxo-Meristoyl-[Acyl-Carrier Protein] Reductase | HMA + NADP ⇌ 3-oxotetradecanoyl-acp + NADPH | cytosol | 1.1.1.100, 2.3.1.85, 2.3.1.86 | dwd:DSCW_59060 | -
(3R)-3-Hydroxyoctanoyl-[acyl-carrier-protein]:NADP+ oxidoreductase | (R)-3-Hydroxyoctanoyl-[acyl-carrier protein] + NADP ⇌ 3-oxooctanoyl-acp + NADPH + H+ | cytosol | 1.1.1.100, 2.3.1.85, 2.3.1.86 | dwd:DSCW_59060 | -
3-Hydroxyhexanoyl-[Acyl-Carrier Protein] Reductase | D-3-Hydroxyhexanoyl-[acp] + NADP ⇌ 3-Oxohexanoyl-[acp] + NADPH | cytosol | 1.1.1.100, 2.3.1.85, 2.3.1.86 | dwd:DSCW_59060 | -
Acyl-Coenzyme A Ligase | Palmitate + ATP + CoA → PPi + AMP + H+ + Palmitoyl-CoA | cytosol | 6.2.1.3 | sma:SAVERM_377 | -
ACCOACr | ATP + Acetyl-CoA + H2CO3 → Malonyl-CoA + ADP + Phosphate + H+ | cytosol | 6.4.1.2 | aab:A4R43_05600 or tsm:ASU32_04850 | -

Genes: dwd:DSCW_59060, sma:SAVERM_377, aab:A4R43_05600, tsm:ASU32_04850